Coenzymes and prosthetic groups in Kiloniella laminariae DSM 19542
Subsystem of EMBL GEMs Kiloniella laminariae DSM 19542, a genome-scale metabolic model of Kiloniella laminariae DSM 19542. It holds 4 reactions and 3 genes.
The model file names no subsystems; reactions are grouped by the subsystem or pathway that their identifiers have in BiGG, VMH, KEGG or MetaCyc, so a group may be only a fragment of its pathway.

- 5-amino-1-(5-phospho-D-ribosyl)imidazole + H2O → 4-Amino-5-hydroxymethyl-2-methylpyrimidine + Glycolaldehyde + 0.5 O2 + Phosphate in the cytosol. 4 amino 5 hydroxymethyl 2 methylpyrimidine synthetase, encoded by WP_020593786.1.
- 2 S-Adenosyl-L-methionine + Uroporphyrinogen III → 2 S-Adenosyl-L-homocysteine + 2 H+ + Dihydrosirohydrochlorin in the cytosol. Uroporphyrinogen methyltransferase (EC 2.1.1.107), encoded by WP_020593498.1.
- NAD+ + Dihydrosirohydrochlorin → H+ + NADH + Sirohydrochlorin in the cytosol. Sirohydrochlorin dehydrogenase  NAD (EC 1.3.1.76), no gene assigned.
- Fe2+ + Sirohydrochlorin → 2 H+ + Siroheme in the cytosol. Sirohydrochlorin ferrochetalase (EC 4.99.1.4), encoded by WP_020594307.1.

Genes: WP_020593786.1, WP_020594307.1, WP_020593498.1